# Protein translocation > nucleus > nucleocytoplasmic transport > nuclear pore complex (NPC)

Organism: Calamus simplicifolius
Source: MapMan bin assignment (PLAZA 5.0)

Protein translocation > nucleus > nucleocytoplasmic transport > nuclear pore complex (NPC) > outer ring (8):
CALSI_Maker00000978, CALSI_Maker00005364, CALSI_Maker00007893, CALSI_Maker00011375, CALSI_Maker00037325, CALSI_Maker00047245, CALSI_Maker00048110, CALSI_Maker00050713

Protein translocation > nucleus > nucleocytoplasmic transport > nuclear pore complex (NPC) > inner ring (5):
CALSI_Maker00005348 CALSI_Maker00001425 CALSI_Maker00038884 CALSI_Maker00022771 CALSI_Maker00001825

Protein translocation > nucleus > nucleocytoplasmic transport > nuclear pore complex (NPC) > linker subcomplex (4):
CALSI_Maker00034460, CALSI_Maker00034450, CALSI_Maker00007315, CALSI_Maker00050242

Protein translocation > nucleus > nucleocytoplasmic transport > nuclear pore complex (NPC) > transmembrane ring (6):
CALSI_Maker00031745 CALSI_Maker00043419 CALSI_Maker00015883 CALSI_Maker00049425 CALSI_Maker00008667 CALSI_Maker00012448

Protein translocation > nucleus > nucleocytoplasmic transport > nuclear pore complex (NPC) > nuclear basket (11):
CALSI_Maker00014513, CALSI_Maker00021117, CALSI_Maker00034292, CALSI_Maker00037262, CALSI_Maker00034269, CALSI_Maker00032617, CALSI_Maker00024240, CALSI_Maker00008816, CALSI_Maker00028711, CALSI_Maker00002060, CALSI_Maker00027865

Protein translocation > nucleus > nucleocytoplasmic transport > nuclear pore complex (NPC) > central subcomplex (9):
CALSI_Maker00002098, CALSI_Maker00005528, CALSI_Maker00007112, CALSI_Maker00011382, CALSI_Maker00014386, CALSI_Maker00032028, CALSI_Maker00032034, CALSI_Maker00035891, CALSI_Maker00050380

Protein translocation > nucleus > nucleocytoplasmic transport > nuclear pore complex (NPC) > cytoplasmic filaments (2):
CALSI_Maker00008588, CALSI_Maker00043554

Identifier: 23.5.1.1
Parent bin: Protein translocation > nucleus > nucleocytoplasmic transport
Child terms with annotated genes: Protein translocation > nucleus > nucleocytoplasmic transport > nuclear pore complex (NPC) > outer ring (8); Protein translocation > nucleus > nucleocytoplasmic transport > nuclear pore complex (NPC) > inner ring (5); Protein translocation > nucleus > nucleocytoplasmic transport > nuclear pore complex (NPC) > linker subcomplex (4); Protein translocation > nucleus > nucleocytoplasmic transport > nuclear pore complex (NPC) > transmembrane ring (6); Protein translocation > nucleus > nucleocytoplasmic transport > nuclear pore complex (NPC) > nuclear basket (11); Protein translocation > nucleus > nucleocytoplasmic transport > nuclear pore complex (NPC) > central subcomplex (9); Protein translocation > nucleus > nucleocytoplasmic transport > nuclear pore complex (NPC) > cytoplasmic filaments (2)
